TCA cycle, glyoxylate bypass in Alcanivorax borkumensis SK2

Genome GCF_000009365.1 (Gammaproteobacteria); 2 of 2 orthologous groups present.

- AceA, Isocitrate lyase (COG2224; EC 4.1.3.1): ABO_RS14010 (WP_011590011.1, 532 aa)
  D-threo-isocitrate = glyoxylate + succinate
- AceB, Malate synthase (COG2225; EC 2.3.3.9): ABO_RS06550 (WP_011588550.1, 719 aa)
  glyoxylate + acetyl-CoA + H2O = (S)-malate + CoA + H(+)
